A KEGG organism pathway
Organism: Aggregatibacter segnis (Prokaryotes > Bacteria > other Gammaproteobacteria > Aggregatibacter)
Genes are placed on KEGG's reference pathway by orthology. The organism may not use every step.

## Reactions
D-Glucuronolactone <=> D-Glucarate. D-Glucuronolactone + NAD+ + 2 H2O <=> D-Glucarate + NADH + H+ (R02957, EC 1.2.1.3). Catalysed by aldehyde dehydrogenase (NAD+): aldA (NCTC10977_01488).
2,5-Dioxopentanoate <=> 2-Oxoglutarate. 2,5-Dioxopentanoate + NADP+ + H2O <=> 2-Oxoglutarate + NADPH + H+ (R00264, EC 1.2.1.3). Catalysed by aldehyde dehydrogenase (NAD+): aldA.

Name of this pathway: Ascorbate and aldarate metabolism - Aggregatibacter segnis
KEGG pathway aseg00053
Class: Metabolism > Carbohydrate metabolism
